Adenosylcobalamin biosynthesis in Stutzerimonas degradans

Class: Cofactor biosynthesis. Proteins placed by automatic annotation (unreviewed entries).

Sub-pathway: precorrin-2 from uroporphyrinogen III
Step 1 of 1: uroporphyrinogen-III C-methyltransferase (EC 2.1.1.107); precorrin-2 dehydrogenase (EC 1.3.1.76); sirohydrochlorin ferrochelatase (EC 4.99.1.4). Genes: cobA (CXK95_10905, A0A8E2QE56)
  uroporphyrinogen III + 2 S-adenosyl-L-methionine = precorrin-2 + 2 S-adenosyl-L-homocysteine + H(+) [RHEA:32459]
  precorrin-2 + NAD(+) = sirohydrochlorin + NADH + 2 H(+) [RHEA:15613]
  siroheme + 2 H(+) = sirohydrochlorin + Fe(2+) [RHEA:24360]

Sub-pathway: cob(II)yrinate a,c-diamide from precorrin-2 (aerobic route)
Step 9 of 10: hydrogenobyrinic acid a,c-diamide synthase (glutamine-hydrolyzing) (EC 6.3.5.9). Genes: cobB (CXK95_00830, A0A8E2QGX4)
  hydrogenobyrinate + 2 L-glutamine + 2 ATP + 2 H2O = hydrogenobyrinate a,c-diamide + 2 L-glutamate + 2 ADP + 2 phosphate + 2 H(+) [RHEA:12544]

Sub-pathway: adenosylcobalamin from cob(II)yrinate a,c-diamide
Step 2 of 7: corrinoid adenosyltransferase (EC 2.5.1.17). Genes: CXK95_11390 (A0A8E2QDJ6), cobO (CXK95_00835, A0A8E2QI02)
  2 cob(II)yrinate a,c diamide + reduced [electron-transfer flavoprotein] + 2 ATP = 2 adenosylcob(III)yrinate a,c-diamide + 2 triphosphate + oxidized [electron-transfer flavoprotein] + 3 H(+) [RHEA:11528]
  2 cob(II)alamin + reduced [electron-transfer flavoprotein] + 2 ATP = 2 adenosylcob(III)alamin + 2 triphosphate + oxidized [electron-transfer flavoprotein] + 3 H(+) [RHEA:28671]
Step 5 of 7: adenosylcobinamide-phosphate guanylyltransferase (EC 2.7.7.62); adenosylcobinamide kinase (EC 2.7.1.156). Genes: CXK95_00805 (A0A8E2QH47)
  adenosylcob(III)inamide phosphate + GTP + H(+) = adenosylcob(III)inamide-GDP + diphosphate [RHEA:22712]
  adenosylcob(III)inamide + ATP = adenosylcob(III)inamide phosphate + ADP + H(+) [RHEA:15769]
  adenosylcob(III)inamide + GTP = adenosylcob(III)inamide phosphate + GDP + H(+) [RHEA:15765]
Step 7 of 7: adenosylcobinamide-GDP ribazoletransferase (EC 2.7.8.26). Genes: cobS (CXK95_00790, A0A8E2U2K5)
  alpha-ribazole + adenosylcob(III)inamide-GDP = adenosylcob(III)alamin + GMP + H(+) [RHEA:16049]
  alpha-ribazole 5'-phosphate + adenosylcob(III)inamide-GDP = adenosylcob(III)alamin 5'-phosphate + GMP + H(+) [RHEA:23560]

Not placed at a step:
Member: threonine-phosphate decarboxylase (EC 4.1.1.81). Genes: CXK95_00815 (A0A8E2QFI3)
  O-phospho-L-threonine + H(+) = (R)-1-aminopropan-2-yl phosphate + CO2 [RHEA:11492]
Other members. Genes: cobD (CXK95_00820, A0A8E2QFJ5), cobQ (CXK95_00810, A0A8E2QGC9)
